One subsystem of EMBL GEMs Nocardioides jensenii JCM 1364 NBRC 14755, a genome-scale metabolic model of Nocardioides jensenii JCM 1364 NBRC 14755: 31 reactions and 1 gene.
The model file names no subsystems; reactions are grouped by the subsystem or pathway that their identifiers have in BiGG, VMH, KEGG or MetaCyc, so a group may be only a fragment of its pathway.

1. LalaDgluMdapDala (pentapeptide) transport via diffusion (extracellular to periplasm)
   L-alanine-D-glutamate-meso-2,6-diaminoheptanedioate-D-alanine [extracellular space] <=> L-alanine-D-glutamate-meso-2,6-diaminoheptanedioate-D-alanine [periplasm]

2. GlcNAc-anhMurNAc transport via diffusion (extracellular to periplasm)
   N-Acetyl-D-glucosamine(anhydrous)N-Acetylmuramic acid [extracellular space] <=> N-Acetyl-D-glucosamine(anhydrous)N-Acetylmuramic acid [periplasm]

3. Arsenite transport via diffusion (extracellular to periplasm)
   Arsenite [extracellular space] <=> Arsenite [periplasm]

4. Cadmium (Cd+2) transport via diffusion (extracellular to periplasm)
   Cadmium [extracellular space] <=> Cadmium [periplasm]

5. L-cysteine transport via diffusion (extracellular to periplasm)
   L-Cysteine [extracellular space] <=> L-Cysteine [periplasm]

6. D-Alanine transport via diffusion (extracellular to periplasm)
   D-Alanine [extracellular space] <=> D-Alanine [periplasm]

7. D-arabinose transport via diffusion (extracellular to periplasm)
   D Arabinose [extracellular space] <=> D Arabinose [periplasm]
   Genes: WP_067437798.1

8. Decanoate transport via diffusion (extracellular to periplasm)
   Decanoate (n-C10:0) [extracellular space] <=> Decanoate (n-C10:0) [periplasm]

9. Iron (II) transport via diffusion (extracellular to periplasm)
   Fe2+ [extracellular space] <=> Fe2+ [periplasm]

10. Fumarate transport via diffusion (extracellular to periplasm)
   Fumarate [extracellular space] <=> Fumarate [periplasm]

11. Glucose transport via diffusion (extracellular to periplasm)
   D-Glucose [extracellular space] <=> D-Glucose [periplasm]

12. D-glucuronat transport via diffusion (extracellular to periplasm)
   D-Glucuronate [extracellular space] <=> D-Glucuronate [periplasm]

13. L-glutamine transport via diffusion (extracellular to periplasm)
   L-Glutamine [extracellular space] <=> L-Glutamine [periplasm]

14. H2O transport via diffusion (extracellular to periplasm)
   H2O [extracellular space] <=> H2O [periplasm]
   Genes: none (spontaneous)

15. L-isoleucine transport via diffusion (extracellular to periplasm)
   L-Isoleucine [extracellular space] <=> L-Isoleucine [periplasm]

16. L-leucine transport via diffusion (extracellular to periplasm)
   L-Leucine [extracellular space] <=> L-Leucine [periplasm]

17. Magnesium (Mg+2) transport via diffusion (extracellular to periplasm)
   Magnesium [extracellular space] <=> Magnesium [periplasm]

18. Ammonia transport via diffusion (extracellular to periplasm)
   Ammonium [extracellular space] <=> Ammonium [periplasm]
   Genes: none (spontaneous)

19. Oxaloacetate transport via diffusion extracellular to periplasm, EC 5.3.2.2
   Oxaloacetate [extracellular space] <=> Oxaloacetate [periplasm]

20. Octanoate transport via diffusion (extracellular to periplasm)
   Octanoate (n-C8:0) [extracellular space] <=> Octanoate (n-C8:0) [periplasm]

21. Orotate transport via diffusion (extracellular to periplasm)
   Orotate [extracellular space] <=> Orotate [periplasm]

22. Propionate transport via diffusion
   Propionate (n-C3:0) [extracellular space] <=> Propionate (n-C3:0) [periplasm]

23. Ribose transport via diffusion (extracellular to periplasm)
   D-Ribose [extracellular space] <=> D-Ribose [periplasm]

24. L-serine transport via diffusion (extracellular to periplasm)
   L-Serine [extracellular space] <=> L-Serine [periplasm]

25. Shikimate transport via diffusion (extracellular to periplasm)
   Shikimate [extracellular space] <=> Shikimate [periplasm]

26. Succinate transport via diffusion (extracellular to periplasm)
   Succinate [extracellular space] <=> Succinate [periplasm]

27. D-tartrate transport via diffusion (extracellular to periplasm)
   D-tartrate [extracellular space] <=> D-tartrate [periplasm]

28. L-threonine transport via diffusion (extracellular to periplasm)
   L-Threonine [extracellular space] <=> L-Threonine [periplasm]

29. UMP transport via diffusion (extracellular to periplasm)
   UMP [extracellular space] <=> UMP [periplasm]

30. Uracil transport via diffusion (extracellular to periplasm)
   Uracil [extracellular space] <=> Uracil [periplasm]

31. L-valine transport via diffusion (extracellular to periplasm)
   L-Valine [extracellular space] <=> L-Valine [periplasm]

Subsystem: Transport, Outer Membrane Porin